Protoporphyrin-IX biosynthesis in Alginatibacterium sediminis

Class: Porphyrin-containing compound metabolism. Proteins placed by automatic annotation (unreviewed entries).

Sub-pathway: 5-aminolevulinate from L-glutamyl-tRNA(Glu)
Step 1 of 2: glutamyl-tRNA reductase (EC 1.2.1.70). Genes: hemA (DBZ36_18625, A0A420E661)
  (S)-4-amino-5-oxopentanoate + tRNA(Glu) + NADP(+) = L-glutamyl-tRNA(Glu) + NADPH + H(+) [RHEA:12344]
Step 2 of 2: glutamate-1-semialdehyde 2,1-aminomutase (EC 5.4.3.8). Genes: hemL (DBZ36_15850, A0A420E970)
  (S)-4-amino-5-oxopentanoate = 5-aminolevulinate [RHEA:14265]

Sub-pathway: coproporphyrinogen-III from 5-aminolevulinate
Step 1 of 4: porphobilinogen synthase (EC 4.2.1.24). Genes: hemB (DBZ36_19780, A0A420E6J2)
  2 5-aminolevulinate = porphobilinogen + 2 H2O + H(+) [RHEA:24064]
Step 2 of 4: hydroxymethylbilane synthase (EC 2.5.1.61). Genes: hemC (DBZ36_00235, A0A420EN84)
  4 porphobilinogen + H2O = hydroxymethylbilane + 4 NH4(+) [RHEA:13185]
Step 3 of 4: uroporphyrinogen-III synthase (EC 4.2.1.75). Genes: DBZ36_00230 (A0A420EN49)
  hydroxymethylbilane = uroporphyrinogen III + H2O [RHEA:18965]
Step 4 of 4: uroporphyrinogen decarboxylase (EC 4.1.1.37). Genes: hemE (DBZ36_17445, A0A420E764)
  uroporphyrinogen III + 4 H(+) = coproporphyrinogen III + 4 CO2 [RHEA:19865]

Sub-pathway: protoporphyrinogen-IX from coproporphyrinogen-III (AdoMet route)
Step 1 of 1: coproporphyrinogen dehydrogenase (EC 1.3.98.3). Genes: hemN (DBZ36_00075, A0A420EN18)
  coproporphyrinogen III + 2 S-adenosyl-L-methionine = protoporphyrinogen IX + 2 5'-deoxyadenosine + 2 L-methionine + 2 CO2 [RHEA:15425]

Sub-pathway: protoporphyrinogen-IX from coproporphyrinogen-III (O2 route)
Step 1 of 1: coproporphyrinogen oxidase (EC 1.3.3.3). Genes: hemF (DBZ36_00045, A0A420ENA0)
  coproporphyrinogen III + O2 + 2 H(+) = protoporphyrinogen IX + 2 CO2 + 2 H2O [RHEA:18257]

Sub-pathway: protoporphyrin-IX from protoporphyrinogen-IX
Step 1 of 1: protoporphyrinogen IX dehydrogenase (quinone) (EC 1.3.5.3). Genes: hemG (DBZ36_01250, A0A420ENM0)
  protoporphyrinogen IX + 3 a ubiquinone = protoporphyrin IX + 3 a ubiquinol [RHEA:63936]
  protoporphyrinogen IX + 3 a menaquinone = protoporphyrin IX + 3 a menaquinol [RHEA:27409]
  protoporphyrinogen IX + 3 a quinone = protoporphyrin IX + 3 a quinol [RHEA:65032]
